ORUFI07G06610 targets (part 6 of 7)
Oryza rufipogon, PlantRegMap

Method: promoter scan with the factor's binding motif, no further support

Genes with the motif in their promoter, continued:
ORUFI08G19570, ORUFI02G04610, ORUFI01G41580, ORUFI02G19760, ORUFI03G15140, ORUFI12G13200, ORUFI09G00760, ORUFI12G14030, ORUFI07G01010, ORUFI02G28460, ORUFI05G21640, ORUFI01G15910, ORUFI05G14510, ORUFI01G15660, ORUFI07G15690, ORUFI03G34450, ORUFI12G20630, ORUFI04G13370, ORUFI05G15210, ORUFI01G41850, ORUFI01G17000, ORUFI06G12300, ORUFI08G07560, ORUFI09G15160, ORUFI12G21790,
ORUFI07G07760, ORUFI01G48670, ORUFI03G01320, ORUFI02G28060, ORUFI01G43730, ORUFI02G28230, ORUFI02G31650, ORUFI04G32080, ORUFI02G30210, ORUFI02G26600, ORUFI02G34430, ORUFI12G15180, ORUFI01G16530, ORUFI01G31870, ORUFI01G29840, ORUFI10G08060, ORUFI03G33020, ORUFI02G15480, ORUFI08G15870, ORUFI07G05830, ORUFI07G12240, ORUFI02G02450, ORUFI01G44060, ORUFI02G38230, ORUFI09G13490,
ORUFI03G25050, ORUFI08G11620, ORUFI02G24420, ORUFI06G27620, ORUFI08G19080, ORUFI06G13870, ORUFI06G27380, ORUFI11G14740, ORUFI06G26670, ORUFI01G42710, ORUFI08G23610, ORUFI04G09800, ORUFI01G07000, ORUFI06G25960, ORUFI08G03430, ORUFI01G18080, ORUFI07G04570, ORUFI06G07570, ORUFI04G21760, ORUFI04G18570, ORUFI01G37920, ORUFI01G11710, ORUFI04G22020, ORUFI06G05220, ORUFI06G28960,
ORUFI07G04970, ORUFI11G03780, ORUFI11G14230, ORUFI04G23450, ORUFI05G05640, ORUFI07G09070, ORUFI12G20360, ORUFI10G01760, ORUFI12G01660, ORUFI09G20500, ORUFI07G21160, ORUFI06G17810, ORUFI07G06900, ORUFI02G14110, ORUFI12G04370, ORUFI09G15040, ORUFI02G34580, EPlORUG00000002810, ORUFI02G38670, ORUFI01G23370, ORUFI07G10860, ORUFI08G22200, ORUFI03G07310, ORUFI11G18400, ORUFI03G32590,
ORUFI09G20700, ORUFI03G19030, ORUFI05G09240, ORUFI08G17710, ORUFI04G26700, ORUFI04G31860, ORUFI04G11440, ORUFI12G19830, ORUFI08G11880, ORUFI10G12700, ORUFI09G10230, ORUFI03G36640, ORUFI09G09440, ORUFI01G08950, ORUFI03G03900, ORUFI02G00190, ORUFI09G21140, ORUFI11G06780, ORUFI03G11540, ORUFI05G12770, ORUFI01G07950, ORUFI01G46260, ORUFI07G19720, ORUFI05G05870, ORUFI12G13600,
ORUFI02G10520, ORUFI01G01660, ORUFI07G24120, ORUFI03G34640, ORUFI01G33740, EPlORUG00000002365, ORUFI01G27830, ORUFI01G32260, ORUFI03G02100, ORUFI05G20520, ORUFI12G15770, ORUFI02G03960, ORUFI04G30540, ORUFI07G26130, ORUFI01G47840, ORUFI07G20370, ORUFI09G20190, ORUFI07G14370, ORUFI06G22150, ORUFI09G00780, ORUFI03G14250, ORUFI02G39240, ORUFI08G07650, ORUFI02G34120, ORUFI01G23650,
ORUFI03G30020, ORUFI12G03680, ORUFI05G22240, ORUFI04G10750, ORUFI06G27970, ORUFI03G32530, ORUFI02G06640, ORUFI01G48200, ORUFI01G24200, ORUFI11G00420, ORUFI10G00810, ORUFI04G30040, ORUFI01G01340, ORUFI03G19690, ORUFI01G40870, ORUFI11G15810, ORUFI02G31780, ORUFI05G07500, ORUFI07G25790, ORUFI03G39320, ORUFI03G35930, ORUFI08G19750, ORUFI02G30790, ORUFI05G14650, EPlORUG00000000805,
ORUFI02G03210, ORUFI02G02580, ORUFI11G20330, ORUFI07G05240, ORUFI03G40490, ORUFI02G27270, ORUFI04G21070, ORUFI03G41750, ORUFI02G09980, ORUFI08G03120, ORUFI03G15040, ORUFI02G36050, ORUFI02G05830, ORUFI06G07490, ORUFI12G14860, ORUFI01G37420, ORUFI03G01900, ORUFI12G02580, ORUFI02G12210, ORUFI01G10970, ORUFI03G05820, ORUFI09G12050, ORUFI02G31830, ORUFI02G32270, ORUFI05G00920,
ORUFI08G06650, ORUFI11G17120, ORUFI01G16470, ORUFI06G03520, ORUFI06G01760, ORUFI06G26810, ORUFI07G27890, ORUFI07G03180, ORUFI03G18190, ORUFI06G06190, ORUFI03G34960, ORUFI05G19420, ORUFI06G16620, ORUFI07G27660, ORUFI10G18240, ORUFI02G03690, ORUFI12G14480, ORUFI02G32150, ORUFI08G02520, ORUFI02G08300, ORUFI01G21110, ORUFI02G11840, ORUFI01G15550, ORUFI08G06740, ORUFI03G36720,
ORUFI06G04040, ORUFI04G16940, ORUFI09G18030, ORUFI06G15390, ORUFI02G20720, ORUFI04G00240, ORUFI02G27650, ORUFI10G12020, ORUFI01G36850, ORUFI01G44530, ORUFI09G08130, ORUFI01G37750, ORUFI05G26580, ORUFI11G16400, ORUFI02G28620, ORUFI09G16330, ORUFI09G14210, ORUFI02G28880, ORUFI04G21730, ORUFI03G17830, ORUFI01G39810, ORUFI08G09990, ORUFI07G24140, ORUFI03G43180, ORUFI06G17790,
ORUFI11G00910, ORUFI04G07730, ORUFI07G16850, ORUFI01G06740, ORUFI02G34720, ORUFI05G09180, ORUFI03G20730, ORUFI03G17640, ORUFI07G09440, ORUFI08G16630, ORUFI01G40210, ORUFI11G15620, ORUFI01G20780, ORUFI05G29510, ORUFI11G18430, ORUFI01G35120, ORUFI02G39200, ORUFI07G19180, ORUFI03G01970, ORUFI12G14350, ORUFI07G02440, ORUFI03G04680, ORUFI06G25170, ORUFI07G15620, ORUFI06G23300,
ORUFI05G24330, ORUFI03G23870, ORUFI06G09860, ORUFI05G14940, ORUFI10G19720, ORUFI02G05170, ORUFI05G24150, ORUFI08G19700, ORUFI01G37990, ORUFI12G18050, ORUFI03G26180, ORUFI02G02110, ORUFI11G22480, ORUFI08G08530, ORUFI05G13850, ORUFI10G11260, ORUFI04G31130, ORUFI01G25480, ORUFI03G13050, ORUFI06G15350, ORUFI04G12710, ORUFI03G29740, ORUFI10G19730, ORUFI12G14490, ORUFI08G24400,
ORUFI09G06330, ORUFI04G05770, ORUFI01G09820, ORUFI11G06360, ORUFI08G08560, ORUFI11G16850, ORUFI02G12950, ORUFI11G19970, ORUFI02G23700, ORUFI05G23540, ORUFI10G04300, ORUFI08G01800, ORUFI05G03920, ORUFI05G24130, ORUFI06G14250, ORUFI08G17770, ORUFI05G13560, ORUFI10G15990, ORUFI02G21570, ORUFI02G08310, ORUFI09G00770, ORUFI02G11570, ORUFI08G19870, ORUFI03G12990, ORUFI11G02330,
ORUFI06G24870, ORUFI07G19190, ORUFI12G14340, ORUFI07G16880, ORUFI06G03020, ORUFI04G09990, ORUFI02G10670, ORUFI07G03170, ORUFI02G21230, ORUFI07G07910, ORUFI03G19420, ORUFI03G02270, ORUFI09G21480, ORUFI01G05570, ORUFI08G17730, ORUFI07G06550, ORUFI06G15040, ORUFI01G05500, ORUFI09G21770, ORUFI03G39450, ORUFI03G31260, ORUFI03G16970, ORUFI06G04210, ORUFI03G06190, ORUFI06G30050,
ORUFI01G07390, EPlORUG00000000181, ORUFI02G11560, ORUFI05G00680, ORUFI04G30750, ORUFI10G12310, ORUFI02G31490, ORUFI01G04280, ORUFI12G21590, ORUFI02G03840, ORUFI10G04360, ORUFI01G37980, ORUFI04G26440, ORUFI05G14900, ORUFI07G06740, ORUFI11G02970, ORUFI05G19760, ORUFI06G22390, ORUFI03G41420, ORUFI04G24240, ORUFI11G05410, ORUFI01G41890, ORUFI07G17490, ORUFI12G04620, ORUFI02G35380,
ORUFI01G34110, ORUFI03G23010, ORUFI08G03890, ORUFI12G17550, ORUFI06G01840, ORUFI07G14900, ORUFI06G01540, ORUFI10G08670, ORUFI08G08860, ORUFI10G20350, ORUFI08G14760, ORUFI02G08600, ORUFI05G02440, ORUFI09G07140, ORUFI03G38180, ORUFI07G19440, ORUFI03G40980, ORUFI03G07320, ORUFI01G03420, ORUFI11G15860, ORUFI12G01810, ORUFI04G04730, ORUFI02G08920, ORUFI10G02580, ORUFI01G01180,
ORUFI05G03080, ORUFI03G19790, ORUFI07G06450, ORUFI06G07700, ORUFI03G29780, ORUFI04G19790, ORUFI08G08200, ORUFI01G16780, ORUFI06G25240, ORUFI06G27450, ORUFI01G20470, ORUFI02G13670, ORUFI04G19070, ORUFI12G09560, ORUFI06G01700, ORUFI10G19060, ORUFI03G41560, ORUFI06G07680, ORUFI12G22110, ORUFI10G10410, ORUFI08G10930, ORUFI06G02610, ORUFI06G09740, ORUFI05G21090, ORUFI03G08120,
ORUFI04G23640, ORUFI01G17500, ORUFI01G17650, ORUFI04G17210, ORUFI01G35470, ORUFI02G30570, ORUFI04G17970, ORUFI11G15930, ORUFI02G36700, ORUFI12G10430, ORUFI03G02690, ORUFI11G18310, ORUFI06G11690, ORUFI03G31710, ORUFI05G10890, ORUFI08G07940, ORUFI03G40590, ORUFI01G06360, ORUFI01G31650, ORUFI10G14600, ORUFI07G20730, ORUFI11G14660, ORUFI01G34400, ORUFI03G17150, ORUFI04G06700,
ORUFI07G04690, ORUFI01G37530, ORUFI01G48820, ORUFI03G36500, ORUFI01G15350, ORUFI01G33460, ORUFI10G15050, ORUFI05G11150, ORUFI03G27440, ORUFI07G16570, ORUFI05G15350, ORUFI04G00590, ORUFI05G26270, ORUFI07G20540, ORUFI04G14860, ORUFI02G37820, ORUFI04G02540, ORUFI10G10330, ORUFI06G29390, ORUFI09G21950, ORUFI04G24440, ORUFI11G12790, ORUFI02G01760, ORUFI11G17090, ORUFI01G02820,
ORUFI12G21240, ORUFI06G08700, ORUFI03G05630, ORUFI04G19780, ORUFI02G26210, ORUFI01G19100, ORUFI02G18060, ORUFI06G08080, ORUFI10G04110, ORUFI02G18290, ORUFI02G37240, ORUFI10G16640, ORUFI01G30250, ORUFI06G00970, ORUFI12G21820, ORUFI09G01430, ORUFI01G00620, ORUFI07G07120, ORUFI08G20690, ORUFI03G19270, ORUFI07G06250, ORUFI07G24390, ORUFI01G46130, ORUFI09G09300, ORUFI03G12400,
ORUFI05G26360, ORUFI05G21800, EPlORUG00000002917, ORUFI01G44420, ORUFI03G01200, ORUFI07G14260, ORUFI08G20950, ORUFI08G23140, ORUFI04G26150, ORUFI12G16350, ORUFI01G31230, ORUFI07G06570, ORUFI10G08990, ORUFI05G03320, ORUFI01G41060, ORUFI04G21660, ORUFI03G40720, ORUFI08G05470, ORUFI12G19390, ORUFI01G40250, ORUFI03G37960, ORUFI02G38590, ORUFI04G28000, ORUFI12G05220, ORUFI03G36440,
ORUFI10G09790, ORUFI09G01780, ORUFI03G06460, ORUFI12G07430, ORUFI04G31610, ORUFI06G18160, ORUFI01G46270, ORUFI03G28600, ORUFI03G11200, ORUFI10G20940, ORUFI04G08570, ORUFI06G28020, ORUFI02G09370, ORUFI09G01580, ORUFI12G03150, ORUFI11G04990, ORUFI03G05540, ORUFI03G30400, ORUFI02G11060, ORUFI05G16270, ORUFI04G01970, ORUFI12G17590, ORUFI02G27470, ORUFI02G02210, ORUFI02G37400,
ORUFI02G02050, ORUFI03G40940, ORUFI01G10180, ORUFI02G24880, ORUFI03G19510, ORUFI03G43230, ORUFI07G25490, ORUFI05G29310, ORUFI11G20180, ORUFI07G22420, ORUFI04G09950, ORUFI06G28220, ORUFI05G30060, ORUFI07G10090, ORUFI02G06040, ORUFI02G22560, ORUFI03G33320, ORUFI01G02850, ORUFI03G09960, ORUFI05G17770, ORUFI07G16820, ORUFI08G05320, ORUFI01G01640, ORUFI08G22150, ORUFI02G39930,
ORUFI10G09490, ORUFI11G19760, ORUFI06G25770, ORUFI03G01580, ORUFI01G22390, ORUFI08G06560, EPlORUG00000000535, ORUFI08G04770, ORUFI03G15850, ORUFI05G24400, ORUFI07G07180, ORUFI05G08560, ORUFI07G01240, ORUFI07G13930, ORUFI12G06040, ORUFI06G13750, ORUFI02G10240, ORUFI08G24010, ORUFI03G28750, ORUFI09G06650, ORUFI07G18910, ORUFI12G15990, ORUFI03G12460, ORUFI11G22300, ORUFI06G08360,
ORUFI03G04320, ORUFI05G05340, ORUFI02G08130, ORUFI03G17090, ORUFI03G18170, ORUFI03G32610, ORUFI01G04040, ORUFI04G25270, ORUFI04G07880, ORUFI12G19920, ORUFI06G09610, ORUFI08G17980, ORUFI07G06360, ORUFI12G10490, ORUFI03G02710, ORUFI02G32180, ORUFI02G36350, ORUFI06G13560, ORUFI07G02810, ORUFI01G10760, ORUFI12G10570, ORUFI11G22650, ORUFI09G18040, ORUFI08G03180, ORUFI07G20200,
EPlORUG00000003102, ORUFI01G21990, ORUFI07G20240, ORUFI06G03630, ORUFI09G17350, ORUFI07G15320, ORUFI12G10510, ORUFI02G02080, ORUFI03G19200, ORUFI07G03290, ORUFI02G20200, ORUFI08G23050, ORUFI02G18030, ORUFI04G12100, ORUFI05G16320, ORUFI03G11140, ORUFI07G14870, EPlORUG00000000238, ORUFI06G01560, ORUFI03G36120, ORUFI01G23480, ORUFI10G17370, ORUFI03G21060, ORUFI09G02180, ORUFI04G03450,
ORUFI03G01650, ORUFI02G07160, ORUFI04G17750, ORUFI03G41440, ORUFI03G40070, ORUFI07G18750, ORUFI08G18420, ORUFI05G12640, ORUFI04G29910, ORUFI08G02710, ORUFI11G18260, ORUFI07G20800, ORUFI05G09170, ORUFI06G08780, ORUFI05G12790, ORUFI01G07320, ORUFI08G17950, ORUFI12G18040, ORUFI02G23570, ORUFI01G14750, ORUFI09G13100, ORUFI02G13970, ORUFI01G32830, ORUFI06G19620, ORUFI01G39240,
ORUFI05G03110, ORUFI11G04020, ORUFI06G19930, ORUFI01G19260, ORUFI10G03730, ORUFI01G11330, ORUFI05G01990, ORUFI09G06700, ORUFI03G39660, ORUFI12G12630, ORUFI01G40560, ORUFI01G28810, ORUFI05G07810, ORUFI02G18900, ORUFI01G11140, ORUFI06G10570, ORUFI03G13750, ORUFI07G12330, ORUFI10G13480, ORUFI11G17240, ORUFI11G05900, ORUFI06G16450, ORUFI07G00990, ORUFI04G30200, ORUFI04G29320,
ORUFI01G03140, ORUFI09G14760, ORUFI05G13740, ORUFI01G22290, ORUFI03G38030, ORUFI01G25190, ORUFI02G28320, ORUFI01G48270, ORUFI03G23960, ORUFI01G37270, ORUFI09G18380, ORUFI01G19580, ORUFI05G10770, ORUFI06G28940, ORUFI04G29030, ORUFI08G17850, ORUFI12G17840, ORUFI02G27170, ORUFI07G19390, ORUFI08G06590, ORUFI05G08220, ORUFI07G27270, ORUFI11G09490, ORUFI03G03590, ORUFI11G03700,
ORUFI11G19000, ORUFI03G33860, ORUFI03G30940, ORUFI09G08740, ORUFI12G06580, ORUFI04G11600, ORUFI05G28310, ORUFI06G05540, ORUFI03G41130, ORUFI02G19520, ORUFI05G03430, ORUFI10G08400, ORUFI04G08600, ORUFI02G32500, ORUFI08G18960, ORUFI03G40810, ORUFI05G09310, ORUFI10G11240, ORUFI03G38170, ORUFI04G06630, ORUFI07G16680, ORUFI08G20800, ORUFI12G18190, ORUFI07G26320, ORUFI08G25990,
ORUFI06G24030, ORUFI02G09040, ORUFI08G11490, ORUFI12G09870, ORUFI06G22910, ORUFI12G05530, ORUFI11G22900, ORUFI04G31060, ORUFI07G12460, ORUFI03G20380, ORUFI03G04040, ORUFI09G10690, ORUFI06G23650, ORUFI03G19210, ORUFI06G03390, ORUFI05G23700, ORUFI02G10530, ORUFI03G05020, ORUFI04G12810, ORUFI04G04790, ORUFI10G04850, ORUFI09G07540, ORUFI04G18170, ORUFI04G32620, ORUFI01G04250,
ORUFI05G20580, ORUFI05G20090, ORUFI04G05250, ORUFI06G20310, ORUFI02G17150, ORUFI02G36120, ORUFI04G07220, ORUFI03G17380, ORUFI04G03350, ORUFI07G13890, ORUFI02G27960, ORUFI02G03050, EPlORUG00000000487, ORUFI01G35070, ORUFI04G09600, ORUFI05G07060, ORUFI05G21950, ORUFI03G26320, ORUFI11G07000, ORUFI05G06020, ORUFI12G14960, ORUFI03G10000, ORUFI08G01610, ORUFI04G31000, ORUFI01G45220,
ORUFI04G31150, ORUFI06G22330, ORUFI04G14590, ORUFI03G26710, ORUFI01G45190, ORUFI07G20270, ORUFI05G27180, ORUFI06G03510, ORUFI06G00670, ORUFI04G30500, ORUFI01G03200, ORUFI01G12460, ORUFI07G02060, ORUFI03G10110, EPlORUG00000000080, ORUFI02G33570, ORUFI05G26000, ORUFI01G22140, ORUFI03G22030, ORUFI06G03160, ORUFI09G12600, ORUFI05G03630, ORUFI02G08200, EPlORUG00000002602, ORUFI02G23000,
ORUFI06G01650, ORUFI04G29070, ORUFI02G25970, ORUFI08G18300, ORUFI09G10840, ORUFI02G29980, ORUFI12G02250, ORUFI02G39220, ORUFI09G10680, ORUFI01G28590, ORUFI05G25770, ORUFI11G12600, ORUFI03G06130, ORUFI01G35450, ORUFI01G36910, ORUFI09G11370, ORUFI03G15700, ORUFI08G14750, ORUFI12G20450, ORUFI03G17660, ORUFI01G10370, ORUFI05G20200, ORUFI03G16470, ORUFI03G15460, ORUFI01G34480,
ORUFI02G38790, ORUFI01G18880, ORUFI12G12540, ORUFI04G26680, ORUFI11G08620, ORUFI01G48510, ORUFI11G03150, ORUFI02G27340, ORUFI05G11700, ORUFI02G24470, ORUFI02G13710, ORUFI05G29960, ORUFI07G15170, ORUFI12G18580, ORUFI12G20020, ORUFI10G09560, ORUFI03G23420, ORUFI02G19370, ORUFI02G35350, ORUFI01G42820, ORUFI01G18160, ORUFI09G12920, ORUFI09G04140, ORUFI07G24060, ORUFI10G03000,
ORUFI01G16620, EPlORUG00000003109, ORUFI01G21880, ORUFI04G20920, ORUFI03G35210, ORUFI01G18960, ORUFI03G10730, ORUFI05G03590, ORUFI02G29860, ORUFI08G23620, ORUFI07G10380, ORUFI05G04170, ORUFI11G11200, ORUFI07G26940, ORUFI04G00150, ORUFI03G27430, ORUFI02G00380, ORUFI08G26460, ORUFI01G31850, ORUFI10G19890, ORUFI04G07200, ORUFI01G37170, ORUFI06G12320, ORUFI07G12390, ORUFI02G32110,
ORUFI04G19150, ORUFI07G00960, ORUFI03G40090, ORUFI09G14930, ORUFI04G31560, ORUFI03G09720, ORUFI12G09490, ORUFI07G08250, ORUFI04G14500, ORUFI10G15080, ORUFI08G05100, ORUFI10G16220, ORUFI02G37190, ORUFI08G23750, ORUFI01G00860, ORUFI05G00630, ORUFI05G11680, ORUFI11G12050, ORUFI06G19940, ORUFI09G21530, ORUFI08G25740, ORUFI07G09980, ORUFI05G06350, ORUFI03G34930, ORUFI03G13740,
ORUFI04G15840, ORUFI05G21480, ORUFI09G21730, ORUFI06G14300, ORUFI02G32670, ORUFI08G23250, ORUFI04G08640, ORUFI06G25290, ORUFI03G09480, ORUFI02G04600, ORUFI05G10420, ORUFI05G24320, ORUFI02G17140, ORUFI03G35380, ORUFI09G05480, ORUFI02G03930, ORUFI08G23940, ORUFI12G02980, ORUFI02G28040, ORUFI03G19650, ORUFI01G28440, ORUFI11G20570, ORUFI12G20250, ORUFI03G36680, ORUFI02G08030,
ORUFI07G06770, ORUFI08G11900, ORUFI06G05160, ORUFI09G01820, ORUFI07G25340, ORUFI01G08390, EPlORUG00000000403, ORUFI11G09140, ORUFI11G25290, ORUFI07G06170, ORUFI04G18420, ORUFI08G18470, ORUFI08G15190, ORUFI10G12870, ORUFI08G01700, ORUFI11G05380, ORUFI12G13940, ORUFI08G04890, ORUFI10G01090, ORUFI09G17220, ORUFI02G25050, ORUFI02G15870, ORUFI03G37400, ORUFI03G12610, ORUFI05G14700,
ORUFI03G03970, ORUFI12G20860, ORUFI07G03630, ORUFI12G09820, ORUFI07G03590, ORUFI10G07460, ORUFI05G15830, ORUFI02G14590, ORUFI02G30690, ORUFI06G07510, ORUFI05G04280, ORUFI07G03160, ORUFI01G06180, ORUFI01G11440, ORUFI01G05070, ORUFI06G12100, ORUFI12G17480, ORUFI05G30250, ORUFI07G06500, ORUFI05G03140, ORUFI03G32020, ORUFI03G11360, ORUFI02G26750, ORUFI02G04680, ORUFI02G29840,
ORUFI07G17160, ORUFI04G01540, ORUFI03G43020, ORUFI02G17770, ORUFI11G22450, EPlORUG00000000034, ORUFI11G23180, ORUFI04G23240, ORUFI05G22000, ORUFI09G02390, ORUFI03G42410, ORUFI11G23750, ORUFI06G28160, ORUFI10G20160, ORUFI03G32010, ORUFI09G16000, ORUFI02G03010, ORUFI09G04540, ORUFI02G08110, ORUFI02G16150, ORUFI08G09620, ORUFI01G14070, ORUFI04G24030, ORUFI01G12020, ORUFI02G14270,
ORUFI05G27920, ORUFI10G19120, ORUFI07G08510, ORUFI04G06340, ORUFI12G05380, ORUFI10G02400, ORUFI08G18850, ORUFI05G00010, ORUFI12G20060, ORUFI03G09760, ORUFI07G03360, ORUFI07G07860, ORUFI11G01550, ORUFI12G12670, ORUFI12G06050, ORUFI07G06120, ORUFI11G17400, ORUFI01G22470, ORUFI01G01510, ORUFI01G13660, ORUFI06G22950, ORUFI04G25870, ORUFI12G16500, ORUFI02G26880, ORUFI07G16750,
ORUFI03G03840, ORUFI01G22660, ORUFI08G06920, ORUFI01G10620, ORUFI02G29070, ORUFI07G16130, ORUFI02G28450, ORUFI03G08310, ORUFI07G11660, ORUFI06G11740, ORUFI10G07740, ORUFI09G10850, ORUFI06G24700, ORUFI09G06290, ORUFI04G31390, ORUFI12G05640, EPlORUG00000000062, ORUFI03G31730, ORUFI06G18350, ORUFI09G13130, ORUFI06G05050, ORUFI12G19650, ORUFI01G15390, ORUFI02G38520, ORUFI04G14540,
ORUFI10G04760, ORUFI09G16930, ORUFI09G00980, ORUFI05G24880, ORUFI03G35010, ORUFI08G17160, ORUFI09G07660, ORUFI12G14280, ORUFI05G12900, ORUFI12G14730, ORUFI03G24240, ORUFI03G33430, ORUFI08G08460, ORUFI04G11540, ORUFI11G23310, ORUFI10G00250, ORUFI09G20410, ORUFI01G01070, ORUFI06G02310, ORUFI02G07140, ORUFI11G05260, ORUFI09G18500, ORUFI03G35080, ORUFI01G08150, ORUFI05G19360,
ORUFI01G11560, ORUFI10G13220, ORUFI11G11830, ORUFI06G14930, EPlORUG00000002690, ORUFI02G37330, ORUFI02G35900, ORUFI01G01680, ORUFI07G15120, ORUFI06G13650, ORUFI06G10900, ORUFI02G05430, ORUFI06G01030, ORUFI09G10460, ORUFI03G09920, ORUFI07G26020, ORUFI12G08100, ORUFI09G14720, ORUFI10G08660, ORUFI09G03810, ORUFI02G09340, ORUFI02G15650, ORUFI09G13480, ORUFI04G00820, ORUFI12G17830,
ORUFI07G02420, ORUFI04G14420, ORUFI01G29450, ORUFI04G19060, ORUFI07G19750, ORUFI07G20940, ORUFI01G17780, ORUFI11G13280, ORUFI05G29600, ORUFI03G09400, ORUFI09G20680, ORUFI08G12100, ORUFI07G22120, ORUFI02G37460, ORUFI02G37770, EPlORUG00000000508, ORUFI02G04700, ORUFI02G00760, ORUFI12G18140, ORUFI03G42660, ORUFI01G24360, EPlORUG00000000156, ORUFI06G10140, ORUFI11G04970, ORUFI03G00960,
ORUFI09G10750, ORUFI01G46340, ORUFI04G27620, ORUFI10G10450, ORUFI10G13500, ORUFI11G16270, ORUFI06G28150, ORUFI03G11820, ORUFI12G21690, ORUFI03G32350, ORUFI08G08660, ORUFI05G06290, ORUFI01G04650, ORUFI04G31970, ORUFI05G04060, ORUFI01G15800, ORUFI11G09070, ORUFI09G08970, ORUFI02G23920, ORUFI03G30050, ORUFI11G06050, ORUFI07G11890, ORUFI03G41500, ORUFI08G01210, ORUFI04G04940,
EPlORUG00000002504, ORUFI04G20460, ORUFI01G38320, ORUFI05G12070, ORUFI04G14650, ORUFI09G08620, ORUFI05G04980, ORUFI10G13100, ORUFI06G23810, ORUFI06G10740, ORUFI11G23120, ORUFI06G10960, ORUFI11G20290, ORUFI07G24680, ORUFI02G23720, ORUFI01G38970, ORUFI12G14640, ORUFI11G14060, ORUFI06G16810, ORUFI05G27950, ORUFI09G20990, ORUFI03G31320, ORUFI02G00780, ORUFI05G08300, ORUFI12G20580,
ORUFI04G01730, ORUFI06G04520, ORUFI07G07220, ORUFI03G13280, ORUFI03G10450, ORUFI08G05940, ORUFI07G21520, ORUFI01G12200, ORUFI02G00740, ORUFI11G19370, ORUFI03G34610, ORUFI05G28480, ORUFI11G24290, ORUFI03G35500, ORUFI04G24850, ORUFI03G10240, ORUFI07G03690, ORUFI03G25740, ORUFI02G31900, ORUFI11G22310, ORUFI06G03490, ORUFI06G15090, ORUFI11G01730, ORUFI05G20280, ORUFI11G25790,
ORUFI07G20360, ORUFI08G22660, ORUFI01G05280, ORUFI03G17120, ORUFI10G08700, ORUFI07G04550, ORUFI07G23480, ORUFI09G03180, ORUFI03G18620, ORUFI05G14250, ORUFI05G05240, ORUFI09G17340, ORUFI06G29500, ORUFI11G08440, ORUFI05G06310, ORUFI08G05930, ORUFI11G24150, ORUFI03G20470, ORUFI01G05590, ORUFI03G11640, ORUFI06G15580, ORUFI08G03990, ORUFI06G24320, ORUFI01G43220, ORUFI05G13630,
ORUFI07G22200, ORUFI04G31540, ORUFI01G25720, ORUFI06G13000, ORUFI09G16450, ORUFI06G09440, ORUFI12G21620, ORUFI06G05790, ORUFI11G09940, ORUFI05G08740, ORUFI05G22860, ORUFI02G06340, ORUFI05G27720, ORUFI03G02470, ORUFI05G05040, ORUFI11G20750, ORUFI08G04780, ORUFI02G01310, ORUFI08G09710, ORUFI06G07520, ORUFI01G10940, ORUFI08G23810, ORUFI04G25860, ORUFI04G13310, ORUFI02G06500,
ORUFI02G29920, ORUFI12G01830, ORUFI02G21030, ORUFI05G26590, ORUFI04G22560, ORUFI01G13250, ORUFI07G09030, ORUFI07G08370, ORUFI06G13830, ORUFI01G18130, ORUFI04G08970, ORUFI04G20430, ORUFI08G26130, ORUFI01G03500, ORUFI05G10550, ORUFI03G10660, ORUFI06G24660, ORUFI04G25520, ORUFI01G46400, ORUFI01G29220, ORUFI06G10110, ORUFI03G35720, ORUFI11G21970, ORUFI02G36140, ORUFI08G22770,
ORUFI09G02500, ORUFI10G16250, ORUFI02G12100, ORUFI01G14270, ORUFI01G36210, ORUFI03G39010, ORUFI02G25360, ORUFI03G40800, ORUFI03G33340, ORUFI08G01910, ORUFI11G04710, ORUFI06G00610, ORUFI05G26130, ORUFI04G00050, ORUFI02G39820, ORUFI05G04870, ORUFI12G03620, ORUFI09G05080, ORUFI11G12020, ORUFI01G20520, ORUFI05G25460, ORUFI05G14550, ORUFI02G17270, ORUFI06G12730, ORUFI01G13260,
ORUFI05G08480, ORUFI01G15860, ORUFI03G14830, ORUFI01G19350, ORUFI10G10130, ORUFI01G04980, ORUFI05G16060, ORUFI01G25280, ORUFI01G21620, ORUFI04G19870, ORUFI03G03450, ORUFI08G02890, ORUFI08G12600, ORUFI04G20360, ORUFI09G14230, ORUFI03G32870, ORUFI11G11650, ORUFI12G14200, ORUFI02G04130, ORUFI11G10610, ORUFI09G20250, ORUFI02G06780, ORUFI06G17190, EPlORUG00000002428, ORUFI04G08160,
ORUFI02G10430, ORUFI09G00790, ORUFI01G38230, ORUFI12G18250, ORUFI12G21730, ORUFI08G08640, ORUFI07G21320, ORUFI01G00270, ORUFI02G24220, ORUFI12G05810, ORUFI08G24530, ORUFI06G22900, ORUFI11G14090, ORUFI08G24700, ORUFI06G20880, ORUFI05G07070, ORUFI03G21340, ORUFI04G29830, ORUFI07G11290, ORUFI03G36490, ORUFI01G38100, ORUFI10G20440, ORUFI06G04420, ORUFI07G18230, ORUFI05G17970,
ORUFI12G20940, ORUFI06G14140, ORUFI11G02340, ORUFI02G37930, ORUFI01G04310, ORUFI10G11830, ORUFI01G45620, ORUFI11G18440, ORUFI06G00830, ORUFI06G07260, ORUFI01G01960, ORUFI06G06930, ORUFI04G23080, ORUFI04G18900, ORUFI07G16430, ORUFI01G35920, ORUFI08G03530, ORUFI07G28100, ORUFI03G26370, ORUFI09G07950, ORUFI07G23470, EPlORUG00000001736, ORUFI06G26120, ORUFI01G42320, ORUFI01G45410,
ORUFI03G29420, ORUFI03G10250, ORUFI11G00750, ORUFI08G03630, ORUFI09G00110, ORUFI01G39470, ORUFI10G02390, ORUFI09G14480, ORUFI10G17740, ORUFI04G14110, ORUFI01G43460, ORUFI09G19480, ORUFI04G04640, ORUFI04G06470, ORUFI08G23930, ORUFI11G08900, ORUFI05G22430, ORUFI04G16760, ORUFI10G14650, ORUFI02G03700, ORUFI06G21730, ORUFI01G09610, ORUFI11G18340, ORUFI11G16690, ORUFI10G12000,
ORUFI07G21630, ORUFI02G17400, ORUFI11G05670, ORUFI07G22070, ORUFI03G31270, ORUFI04G09410, ORUFI10G20590, ORUFI11G05190, ORUFI05G24970, ORUFI12G20530, ORUFI03G37200, ORUFI03G27720, ORUFI04G09080, ORUFI03G27610, ORUFI04G19720, ORUFI02G07830, ORUFI05G18800, ORUFI06G15470, ORUFI12G13580, ORUFI01G37640, ORUFI07G09710, ORUFI02G29080, ORUFI11G00800, ORUFI08G05710, ORUFI03G06550,
ORUFI04G13660, ORUFI07G27110, ORUFI11G25560, ORUFI08G03920, ORUFI07G10830, ORUFI05G28800, ORUFI02G24970, ORUFI06G01990, ORUFI09G11230, ORUFI03G14440, ORUFI03G15280, EPlORUG00000000313, ORUFI07G18990, ORUFI12G05620, ORUFI04G31740, ORUFI10G10810, ORUFI01G12820, ORUFI05G11750, ORUFI04G12410, ORUFI06G08900, ORUFI01G42010, ORUFI12G01650, ORUFI01G07430, ORUFI12G02990, ORUFI04G13270,
ORUFI01G05230, ORUFI06G29280, ORUFI04G21540, ORUFI11G25440, ORUFI09G08830, ORUFI02G13310, ORUFI08G25340, ORUFI11G15120, ORUFI04G28660, ORUFI12G04990, ORUFI06G05590, ORUFI04G06220, ORUFI07G10820, ORUFI06G29000, ORUFI01G44660, ORUFI03G40620, ORUFI01G03760, ORUFI01G32230, ORUFI04G28330, ORUFI07G20460, ORUFI10G03950, ORUFI02G18410, ORUFI10G06150, ORUFI03G18610, ORUFI07G16520,
ORUFI07G22330, EPlORUG00000000312, ORUFI12G08650, ORUFI08G22080, ORUFI12G04120, ORUFI11G25320, ORUFI01G02940, ORUFI05G26420, ORUFI07G23660, ORUFI03G32940, ORUFI04G31890, ORUFI11G03040, ORUFI03G03110, ORUFI06G11510, ORUFI02G08720, ORUFI03G11790, ORUFI01G44160, ORUFI02G22960, ORUFI01G28690, ORUFI05G21960, ORUFI01G44700, ORUFI05G13650, ORUFI12G17540, ORUFI05G21490, ORUFI11G16280,
ORUFI01G38780, ORUFI08G17240, ORUFI04G14230, ORUFI03G15620, ORUFI03G06120, ORUFI12G21950, ORUFI10G15550, ORUFI04G31370, ORUFI08G09180, ORUFI02G36850, ORUFI05G24680, ORUFI08G05990, ORUFI11G13600, ORUFI06G10720, ORUFI05G28190, ORUFI03G15390, ORUFI01G34570, ORUFI05G05460, ORUFI02G12130, ORUFI03G16110, ORUFI08G20980, ORUFI01G20700, ORUFI05G05100, ORUFI03G38780, ORUFI08G00070,
ORUFI03G10230, ORUFI07G22500, ORUFI05G21050, ORUFI08G11200, ORUFI10G12960, ORUFI08G14920, ORUFI07G02550, ORUFI05G26950, ORUFI11G22040, ORUFI06G06440, ORUFI11G08240, ORUFI12G12660, ORUFI03G03960, ORUFI12G11040, ORUFI01G29620, ORUFI09G12320, ORUFI04G29380, ORUFI10G05870, ORUFI07G02980, ORUFI08G16350, ORUFI07G06580, ORUFI03G02260, ORUFI01G01220, ORUFI07G03640, ORUFI05G08100,
ORUFI02G16780, ORUFI08G25210, ORUFI02G00330, ORUFI03G20990, ORUFI12G00230, ORUFI02G11250, ORUFI03G11280, ORUFI10G00610, ORUFI12G21150, EPlORUG00000000788, ORUFI01G10080, ORUFI05G25470, ORUFI05G29970, ORUFI02G29800, ORUFI12G13090, ORUFI06G21570, ORUFI11G16360, ORUFI09G01360, ORUFI02G02650, ORUFI12G07760, ORUFI01G21300, ORUFI07G13100, ORUFI04G09940, ORUFI10G14290, ORUFI12G20620,
ORUFI06G01350, ORUFI01G40340, ORUFI06G27540, ORUFI11G11670, ORUFI02G04660, ORUFI10G10790, ORUFI06G03350, ORUFI09G13740, ORUFI04G19040, ORUFI01G39460, ORUFI03G28420, ORUFI02G01690, ORUFI02G36680, ORUFI01G23850, ORUFI01G24840, ORUFI02G39940, ORUFI01G48530, ORUFI02G13160, ORUFI10G19500, ORUFI11G07680, ORUFI02G02820, ORUFI10G00840, ORUFI10G07220, ORUFI03G24620, ORUFI07G07410,
ORUFI01G00900, ORUFI09G01070, ORUFI10G05730, ORUFI07G05540, ORUFI10G04040, ORUFI01G43700, ORUFI12G05540, ORUFI02G18590, ORUFI03G26020, ORUFI09G09920, ORUFI05G19410, ORUFI04G02290, ORUFI12G14290, ORUFI06G11810, ORUFI07G26400, ORUFI11G03510, ORUFI11G25340, ORUFI06G03370, ORUFI01G37020, ORUFI01G34280, ORUFI07G26950, ORUFI10G15780, ORUFI03G13680, ORUFI10G14830, ORUFI09G21940,
ORUFI01G40780, ORUFI03G20920, ORUFI07G00200, ORUFI03G07250, ORUFI05G24410, ORUFI08G12930, ORUFI02G04120, ORUFI04G10780, ORUFI05G15740, EPlORUG00000000904, ORUFI03G34280, ORUFI10G09230, ORUFI11G11230, ORUFI05G04710, ORUFI03G14850, ORUFI02G18930, ORUFI03G43170, ORUFI02G34740, ORUFI09G07830, ORUFI03G12490, ORUFI07G02200, ORUFI02G27090, ORUFI06G27230, ORUFI05G02370, ORUFI09G11130,
ORUFI06G24910, ORUFI02G23530, ORUFI07G05040, ORUFI07G17110, ORUFI03G16220, ORUFI04G08690, ORUFI09G18840, ORUFI01G31910, ORUFI01G26650, ORUFI04G23740, ORUFI11G09360, ORUFI08G15290, ORUFI08G15710, ORUFI12G13590, ORUFI04G12970, ORUFI10G07290, ORUFI10G13460, ORUFI04G26820, ORUFI02G05660, ORUFI01G10610, ORUFI06G20580, ORUFI02G38580, ORUFI08G04980, ORUFI01G43040, ORUFI11G25160,
ORUFI09G00510, ORUFI04G19820, ORUFI08G03940, ORUFI04G20900, ORUFI06G07640, ORUFI04G01260, ORUFI02G03250, ORUFI01G19630, ORUFI04G00280, ORUFI05G10140, ORUFI09G18000, ORUFI05G28780, ORUFI02G06840, ORUFI08G20940, ORUFI10G19570, ORUFI09G16940, ORUFI04G24120, ORUFI03G20120, ORUFI07G03670, ORUFI12G21350, ORUFI02G10030, ORUFI03G21010, ORUFI09G12540, ORUFI11G01790, ORUFI02G36460,
ORUFI04G32050, ORUFI05G20030, ORUFI01G23430, ORUFI02G09810, ORUFI01G31840, ORUFI04G20450, ORUFI09G01100, ORUFI02G21000, ORUFI04G05780, ORUFI01G44630, ORUFI05G05420, ORUFI01G48850, ORUFI07G02270, ORUFI06G08840, ORUFI06G21010, ORUFI05G16360, ORUFI04G11320, ORUFI03G12760, ORUFI03G40680, ORUFI05G25420, ORUFI04G31910, ORUFI11G12650, ORUFI02G15400, ORUFI02G29690, ORUFI06G26150,
ORUFI10G06230, ORUFI04G10560, ORUFI07G02940, ORUFI10G00480, ORUFI12G13750, ORUFI07G14320, ORUFI02G25210, ORUFI05G14280, ORUFI09G06710, ORUFI10G06260, ORUFI02G18970, ORUFI01G48980, ORUFI12G15830, ORUFI03G17540, ORUFI03G23100, ORUFI01G15140, ORUFI06G12900, ORUFI10G16240, ORUFI07G05350, ORUFI05G17730, ORUFI02G06980, ORUFI04G15280, ORUFI12G21700, ORUFI10G17070, ORUFI12G09940,
ORUFI09G09490, ORUFI10G15330, ORUFI06G28080, ORUFI10G12250, ORUFI05G01430, ORUFI04G32140, ORUFI01G14400, ORUFI03G09070, ORUFI01G09040, ORUFI07G15810, ORUFI07G28000, ORUFI08G00600, ORUFI03G22610, ORUFI01G43080, ORUFI07G03480, ORUFI01G05990, ORUFI08G08550, ORUFI06G20250, ORUFI01G23810, ORUFI03G25680, ORUFI01G05970, ORUFI01G24210, ORUFI04G00520, ORUFI09G06250, ORUFI02G20260,
ORUFI09G18020, ORUFI06G02110, ORUFI05G03100, ORUFI06G09010, ORUFI10G15980, ORUFI03G37510, ORUFI02G25730, ORUFI11G03760, ORUFI07G22240, ORUFI12G13800, ORUFI03G29200, ORUFI10G06500, ORUFI11G04210, ORUFI11G14030, ORUFI11G20880, ORUFI03G03690, ORUFI08G01970, ORUFI01G05910, ORUFI06G13090, ORUFI01G05870, ORUFI02G03040, ORUFI05G12800, ORUFI01G46570, ORUFI05G26440, ORUFI02G36980,
ORUFI08G21710, ORUFI09G15060, ORUFI03G27120, ORUFI07G28200, ORUFI02G12490, ORUFI08G22750, ORUFI05G17160, ORUFI07G10960, ORUFI07G13030, ORUFI03G14540, EPlORUG00000000633, ORUFI09G14690, ORUFI11G08460, ORUFI04G15960, ORUFI05G14210, ORUFI01G19590, ORUFI04G28450, ORUFI08G09760, ORUFI02G12180, ORUFI02G05180, ORUFI11G08070, ORUFI02G30520, ORUFI07G27480, ORUFI04G19910, ORUFI05G06700,
ORUFI03G35740, ORUFI03G20040, ORUFI07G01060, ORUFI03G04070, ORUFI02G01830, ORUFI03G35180, ORUFI08G12690, ORUFI02G02200, ORUFI10G02450, ORUFI05G27250, ORUFI07G03620, ORUFI07G17950, ORUFI08G18810, ORUFI10G10800, ORUFI03G08900, ORUFI01G26940, ORUFI06G11600, ORUFI06G06560, ORUFI12G21300, ORUFI12G04820, ORUFI01G19890, ORUFI03G13930, ORUFI06G18120, ORUFI06G14390, ORUFI06G30210,
ORUFI05G27400, ORUFI06G27690, ORUFI02G07080, ORUFI06G01020, ORUFI02G25900, ORUFI07G04230, ORUFI08G06350, ORUFI09G09090, ORUFI01G33570, ORUFI02G23100, ORUFI10G12150, ORUFI12G00200, ORUFI02G29450, ORUFI11G08090, ORUFI05G07620, ORUFI04G24790, ORUFI01G45100, ORUFI07G03900, ORUFI01G42430, ORUFI08G26010, ORUFI02G04640, ORUFI07G03190, ORUFI02G17970, ORUFI08G09300, ORUFI02G12360,
ORUFI04G20510, ORUFI04G10540, ORUFI05G21020, EPlORUG00000000664, ORUFI04G24880, ORUFI08G02960, ORUFI11G21490, ORUFI08G06610, ORUFI08G01390, ORUFI02G10160, ORUFI04G08350, ORUFI05G03090, ORUFI12G14610, ORUFI03G31200, ORUFI05G04680, ORUFI02G20670, ORUFI09G21920, ORUFI05G20740, ORUFI09G02900, ORUFI07G09470, ORUFI03G41620, ORUFI12G04000, ORUFI11G21300, ORUFI12G16180, ORUFI01G23560,
ORUFI04G27030, ORUFI07G26350, ORUFI07G03850, ORUFI08G25630, ORUFI06G27440, ORUFI11G07220, ORUFI08G22540, ORUFI05G24020, ORUFI01G36950, ORUFI08G17390, ORUFI04G23370, ORUFI07G01570, ORUFI07G05120, ORUFI02G22470, ORUFI03G30730, ORUFI06G08910, ORUFI05G21260, ORUFI09G01300, ORUFI01G22670, ORUFI09G14100, ORUFI02G36360, ORUFI01G02710, ORUFI09G18740, ORUFI05G12540, ORUFI06G06370,
ORUFI03G27350, ORUFI03G38070, ORUFI04G05930, ORUFI01G30420, ORUFI02G33970, ORUFI06G08640, ORUFI02G38680, ORUFI11G16820, ORUFI01G19070, ORUFI10G16090, ORUFI03G22700, ORUFI01G40270, ORUFI04G06880, ORUFI05G22610, ORUFI05G03710, ORUFI08G05540, ORUFI02G25010, ORUFI02G36380, ORUFI06G08430, ORUFI10G19620, ORUFI11G18680, ORUFI08G18830, ORUFI03G38460, ORUFI08G26540, ORUFI11G12990,
ORUFI03G27520, ORUFI06G12050, ORUFI02G18730, ORUFI02G38650, ORUFI01G04190, ORUFI03G35190, ORUFI07G22750, ORUFI05G22640, ORUFI04G28300, ORUFI12G01680, ORUFI05G13580, ORUFI09G15600, ORUFI04G05800, ORUFI10G01440, ORUFI02G04900, ORUFI04G04020, ORUFI01G34760, ORUFI08G07580, ORUFI05G00150, ORUFI02G14370, ORUFI05G28060, ORUFI11G04610, ORUFI01G36920, ORUFI12G19460, ORUFI02G21780,
ORUFI04G07890, ORUFI06G25010, ORUFI09G13110, ORUFI10G19690, ORUFI10G09810, ORUFI10G03020, ORUFI01G10720, ORUFI03G41780, ORUFI10G01220, ORUFI12G11670, ORUFI11G16590, ORUFI04G13560, ORUFI03G24960, ORUFI01G48490, ORUFI12G19000, ORUFI06G16220, ORUFI02G36890, ORUFI06G05810, ORUFI05G27840, ORUFI01G19780, ORUFI06G24170, ORUFI01G12950, ORUFI02G34800, ORUFI06G28040, ORUFI04G18660
